Gut microbiome atlas model msp_0523: Lipopolysaccharide biosynthesis
Organism: unclassified Alistipes (metagenomic species pangenome msp_0523)
13 reactions.
The model file names no subsystems; reactions are grouped by the subsystem or pathway that their identifiers have in BiGG, VMH, KEGG or MetaCyc, so a group may be only a fragment of its pathway.

reaction | equation | compartment | EC | gene rule | PMID
2-Dehydro-3-deoxy-D-octonate-8-phosphate | H2O + Phosphoenolpyruvate + D-Arabinose5-phosphate → Phosphate + H+ + 3-Deoxy-D-manno-octulosonate8-phosphate | cytosol | 2.5.1.55, 4.1.2.16 | - | -
3-Deoxy-D-manno-octulosonate-8-phosphate 8-phosphohydrolase | H2O + 3-Deoxy-D-manno-octulosonate8-phosphate → Phosphate + H+ + KDO | cytosol | 3.1.3.45 | - | -
CTP:3-deoxy-D-manno-octulosonate cytidylyltransferase | CTP + KDO → PPi + CMP-KDO | cytosol | 2.7.7.38 | - | -
3-deoxy-D-manno-octulosonic acid transferase | CMP-KDO + Lipid IV(A) ⇌ CMP + KDO-lipid IV(A) | cytosol | 2.-.-.- | - | -
3-deoxy-D-manno-octulosonic acid transferase | CMP-KDO + KDO-lipid IV(A) ⇌ CMP + kdo2-lipid iva | cytosol | 2.-.-.- | - | -
Endotoxin Synthesis (lauroyl transferase) | kdo2-lipid iva + Dodecanoyl-ACP → Lauroyl-KDO2-lipid IV(A) + ACP | cytosol | 2.3.1.- | - | -
sedoheptulose 7-phosphate isomerase | Sedoheptulose7-phosphate ⇌ D-Glycero-D-manno-heptose7-phosphate | cytosol | 5.-.-.- | - | -
(R)-3-Hydroxytetradecanoly-[acyl-carrier-protein]:UDP-N-acetyl- | UDP-N-acetylglucosamine + HMA → UDP-3-O-(beta-hydroxymyristoyl)-N-acetylglucosamine + ACP | cytosol | 2.3.1.129 | - | -
UDP-3-O-acetylglucosamine deacetylase | H2O + UDP-3-O-(beta-hydroxymyristoyl)-N-acetylglucosamine → Acetate + UDP-3-O-(beta-hydroxymyristoyl)-D-glucosamine | cytosol | 3.5.1.- | - | -
UDP-3-O-(3-hydroxymyristoyl)glucosamine acyltransferase | UDP-3-O-(beta-hydroxymyristoyl)-D-glucosamine + HMA → H+ + UDP-2,3-bis(3-hydroxytetradecanoyl)glucosamine + ACP | cytosol | 2.3.1.- | - | -
UDP-2,3-bis(3-hydroxytetradecanoyl)glucosamine diphosphatase | H2O + UDP-2,3-bis(3-hydroxytetradecanoyl)glucosamine → UMP + Lipid X | cytosol | 3.6.1.- | - | -
UDP-2,3-bis(3-hydroxytetradecanoyl)-beta-D-glucosamine:2,3-bis-(3- | UDP-2,3-bis(3-hydroxytetradecanoyl)glucosamine + Lipid X ⇌ UDP + Lipid A disaccharide | cytosol | 2.4.1.182 | - | -
ATP:2,3,2',3'-tetrakis(3-hydroxytetradecanoyl)-D-glucosaminyl-beta- | ATP + Lipid A disaccharide → ADP + Lipid IV(A) | cytosol | 2.7.1.130 | - | -